MapMan bin: Phytohormone action > cytokinin > conjugation and degradation > cytokinin dehydrogenase
Species: Tarenaya hassleriana
Database: MapMan bin assignment (PLAZA 5.0)
Identifier: 11.4.3.2
Parent bin: Phytohormone action > cytokinin > conjugation and degradation

Genes assigned to this bin (8):
- THA.LOC104814623
- THA.LOC104813263
- THA.LOC104810957
- THA.LOC104809069
- THA.LOC104801969
- THA.LOC104819113
- THA.LOC104799579
- THA.LOC104801962
